GDP-L-fucose biosynthesis II (from L-fucose)

Organism: Cicer arietinum ICC4958
Source: Carietinum_icc4958Cyc enzyme list, placed on PMN pathways by enzyme name (computationally predicted pathway/genome database)

Reactions in order:
1. L-fucopyranose + ATP => β-L-fucose 1-phosphate + ADP + H+ (EC 2.7.1.52; FUCOKINASE-RXN)
   enzyme: L-fucokinase, encoded by Ca_07284
2. H+ + β-L-fucose 1-phosphate + GTP => GDP-β-L-fucose + diphosphate (EC 2.7.7.30; 2.7.7.30-RXN)
   enzyme: GDP-L-fucose pyrophosphorylase, encoded by Ca_07284

Genes (1): Ca_07284

Identifier: PWY-6
Synonyms: GDP-L-fucose biosynthesis (salvage pathway)
Pathway class: GDP-sugar Biosynthesis
Evidence in the reference record: author statement, experimental
References: PMID 5704313

Summary (from the reference record of this pathway):
General Information: L-Fucose is an important monosaccharide found in a diverse array of organisms. It is a carbohydrate component of bacterial lipopolysaccharides, mammalian and plant glycoproteins (such as the human antigenic glycoproteins or glycolipids of erythrocyte membranes) and various plant cell wall polysaccharides. It is found in xyloglucans and rhamnogalacturonans I and II. Fucosylation is performed by fucosyltransferases which require the activated form GDP-L-fucose (GDP-Fuc) as the donor substrate. The formation of UDP-Fuc occurs via two routes: a) a salvage pathway leading to the formation of UDP-Fuc from free L-fucose (this pathway), and b) a de novo synthesis route from GDP-D-mannose (GDP-L-fucose biosynthesis I (from GDP-D-mannose)). In plants, biosynthesis of GDP-L-fucose is thought to occur mainly through de novo synthesis. The primary role of the sugar salvage pathways is presumed to be in the recycling of sugars derived from the turnover of macromolecules such as polysaccharides, galactolipids and proteoglycans, which have sugar components. Although the presence of GDP-L-fucose pyrophosphorylase activity in sycamore cell cultures and corn roots has been suggested [PMID 5704313, 646802] no enzyme of this pathway have yet been described in plants.
